Organism: Ananas comosus
Source: MapMan bin assignment (PLAZA 5.0)

Genes assigned to this bin (1):
- LOC109723903 (serine/threonine-protein kinase AtPK2/AtPK19-like)

MapMan bin: Protein modification > phosphorylation > AGC protein kinase superfamily > protein kinase (AGC-VI/PKA)
Identifier: 18.4.6.3
Parent bin: Protein modification > phosphorylation > AGC protein kinase superfamily
